Organism: Ruminococcus flavefaciens 007c. Proteins placed by automatic annotation (unreviewed entries).

Member: 6-carboxytetrahydropterin synthase (EC 4.1.2.50). Genes: RF007C_13175 (W7UB52)
  7,8-dihydroneopterin 3'-triphosphate + H2O = 6-carboxy-5,6,7,8-tetrahydropterin + triphosphate + acetaldehyde + 2 H(+) [RHEA:27966]
Member: 7-carboxy-7-deazaguanine synthase (EC 4.3.99.3). Genes: queE (RF007C_13170, W7UTZ8)
  6-carboxy-5,6,7,8-tetrahydropterin + H(+) = 7-carboxy-7-carbaguanine + NH4(+) [RHEA:27974]
Member: 7-cyano-7-deazaguanine synthase (EC 6.3.4.20). Genes: queC (RF007C_13160, W7UE38)
  7-carboxy-7-carbaguanine + NH4(+) + 2 ATP = 7-cyano-7-carbaguanine + 2 AMP + 2 diphosphate + 2 H(+) [RHEA:27982]

Pathway: 7-cyano-7-deazaguanine biosynthesis (purine metabolism) in Ruminococcus flavefaciens 007c.
